Butanoate metabolism - Pseudomonas azotoformans
KEGG pathway pazo00650
Organism: Pseudomonas azotoformans (Prokaryotes > Bacteria > other Gammaproteobacteria > Pseudomonas)
The steps and any description are KEGG's general ones. This genome's genes are matched to them by orthology.
Class: Metabolism > Carbohydrate metabolism

[GABA (gamma-Aminobutyrate) shunt (module M00027, partly present)]
1. L-Glutamate => 4-Aminobutanoate. Reaction R00261. No gene is listed for this step.
2. 4-Aminobutanoate <=> Succinate semialdehyde. 4-Aminobutanoate + 2-Oxoglutarate <=> Succinate semialdehyde + L-Glutamate (R01648, EC 2.6.1.19). Catalysed by 4-aminobutyrate aminotransferase / (S)-3-amino-2-methylpropionate transaminase / 5-aminovalerate transaminase: AYR47_12930; 5-aminovalerate/4-aminobutyrate aminotransferase: AYR47_08055.
3. Succinate semialdehyde => Succinate. Succinate semialdehyde + NAD+ + H2O <=> Succinate + NADH + H+ (R00713, EC 1.2.1.16, 1.2.1.24). Catalysed by succinate-semialdehyde dehydrogenase / glutarate-semialdehyde dehydrogenase: gabD (AYR47_08050), gabD (AYR47_21275), gabD (AYR47_21695); succinate-semialdehyde dehydrogenase: AYR47_27630. Alternatively: Succinate semialdehyde + NADP+ + H2O <=> Succinate + NADPH + H+ (R00714, EC 1.2.1.16, 1.2.1.79). Catalysed by succinate-semialdehyde dehydrogenase / glutarate-semialdehyde dehydrogenase: gabD; succinate-semialdehyde dehydrogenase: AYR47_27630.

[Ketone body biosynthesis, acetyl-CoA => acetoacetate/3-hydroxybutyrate/acetone (module M00088, partly present)]
1. Acetyl-CoA <=> Acetoacetyl-CoA. 2 Acetyl-CoA <=> CoA + Acetoacetyl-CoA (R00238, EC 2.3.1.9). Catalysed by acetyl-CoA C-acetyltransferase: AYR47_03370, AYR47_10455, AYR47_17715, AYR47_22515, AYR47_24085, AYR47_30110.
2. Acetoacetyl-CoA + Acetyl-CoA => (S)-3-Hydroxy-3-methylglutaryl-CoA. Reaction R01978. No gene is listed for this step.
3. (S)-3-Hydroxy-3-methylglutaryl-CoA => Acetoacetate + Acetyl-CoA. (S)-3-Hydroxy-3-methylglutaryl-CoA <=> Acetyl-CoA + Acetoacetate (R01360, EC 4.1.3.4). Catalysed by hydroxymethylglutaryl-CoA lyase: AYR47_14325, AYR47_18215, AYR47_26270.
4. Acetoacetate <=> (R)-3-Hydroxybutanoate. (R)-3-Hydroxybutanoate + NAD+ <=> Acetoacetate + NADH + H+ (R01361, EC 1.1.1.30). Catalysed by 3-hydroxybutyrate dehydrogenase: AYR47_24315.
5. From the product of step 3: Acetoacetate => Acetone. Reaction R01366. No gene is listed for this step.

[Further reactions]
  Acetoacetate <=> Acetoacetyl-CoA. Succinyl-CoA + Acetoacetate <=> Succinate + Acetoacetyl-CoA (R00410, EC 2.8.3.5). Catalysed by 3-oxoacid CoA-transferase subunit A: AYR47_17725; 3-oxoacid CoA-transferase subunit B: AYR47_17720.
  Acetoacetate => Acetoacetyl-CoA. ATP + Acetoacetate + CoA <=> AMP + Diphosphate + Acetoacetyl-CoA (R01357, EC 6.2.1.16). Catalysed by acetoacetyl-CoA synthetase: AYR47_03365, AYR47_24320.
  Succinate <=> Fumarate. Quinone + Succinate <=> Hydroquinone + Fumarate (R02164, EC 1.3.5.1). Catalysed by succinate dehydrogenase flavoprotein subunit: sdhA (AYR47_16245); succinate dehydrogenase iron-sulfur subunit: sdhB (AYR47_16250); succinate dehydrogenase cytochrome b subunit: AYR47_16235; succinate dehydrogenase membrane anchor subunit: AYR47_16240.
  Pyruvate => (S)-2-Acetolactate. (S)-2-Acetolactate + CO2 <=> 2 Pyruvate (R00226, EC 2.2.1.6). Catalysed by acetolactate synthase I/II/III large subunit: AYR47_02005, AYR47_14775; acetolactate synthase I/III small subunit: ilvH (AYR47_02000).
  Butanoyl-CoA => Crotonoyl-CoA. Butanoyl-CoA + FAD <=> FADH2 + Crotonoyl-CoA (R01175, EC 1.3.8.1). Catalysed by butyryl-CoA dehydrogenase: AYR47_22510.
  Crotonoyl-CoA => Butanoyl-CoA. Butanoyl-CoA + NAD+ <=> Crotonoyl-CoA + NADH + H+ (R01171, EC 1.3.1.44). Catalysed by enoyl-[acyl-carrier protein] reductase / trans-2-enoyl-CoA reductase (NAD+): AYR47_15255.
  Crotonoyl-CoA <=> (S)-3-Hydroxybutanoyl-CoA. (S)-3-Hydroxybutanoyl-CoA <=> Crotonoyl-CoA + H2O (R03026, EC 4.2.1.17). Catalysed by enoyl-CoA hydratase: AYR47_22505, AYR47_28225; 3-hydroxyacyl-CoA dehydrogenase / enoyl-CoA hydratase / 3-hydroxybutyryl-CoA epimerase: AYR47_30105; 3-hydroxyacyl-CoA dehydrogenase / enoyl-CoA hydratase / 3-hydroxybutyryl-CoA epimerase / enoyl-CoA isomerase: fadB (AYR47_15025).
  (S)-3-Hydroxybutanoyl-CoA <=> Acetoacetyl-CoA. (S)-3-Hydroxybutanoyl-CoA + NAD+ <=> Acetoacetyl-CoA + NADH + H+ (R01975, EC 1.1.1.35). Catalysed by 3-hydroxyacyl-CoA dehydrogenase / enoyl-CoA hydratase / 3-hydroxybutyryl-CoA epimerase: AYR47_30105; 3-hydroxyacyl-CoA dehydrogenase / enoyl-CoA hydratase / 3-hydroxybutyryl-CoA epimerase / enoyl-CoA isomerase: fadB.
  (S)-3-Hydroxybutanoyl-CoA <=> Acetoacetyl-CoA. (S)-3-Hydroxybutanoyl-CoA + NADP+ <=> Acetoacetyl-CoA + NADPH + H+ (R01976, EC 1.1.1.157). Catalysed by 3-hydroxybutyryl-CoA dehydrogenase: AYR47_28220.
  (S)-3-Hydroxybutanoyl-CoA <=> (R)-3-Hydroxybutanoyl-CoA (R03276, EC 5.1.2.3). Catalysed by 3-hydroxyacyl-CoA dehydrogenase / enoyl-CoA hydratase / 3-hydroxybutyryl-CoA epimerase: AYR47_30105; 3-hydroxyacyl-CoA dehydrogenase / enoyl-CoA hydratase / 3-hydroxybutyryl-CoA epimerase / enoyl-CoA isomerase: fadB.
  (R)-3-Hydroxybutanoyl-CoA <=> Crotonoyl-CoA. (R)-3-Hydroxybutanoyl-CoA <=> Crotonoyl-CoA + H2O (R03027, EC 4.2.1.55). Catalysed by 3-hydroxybutyryl-CoA dehydratase: AYR47_31040.
  (R)-3-Hydroxybutanoyl-CoA <=> Poly-beta-hydroxybutyrate. n (R)-3-Hydroxybutanoyl-CoA <=> Poly-beta-hydroxybutyrate + n CoA (R04254, EC 2.3.1.304). Catalysed by poly[(R)-3-hydroxyalkanoate] polymerase subunit PhaC: AYR47_09150, AYR47_09160.
  Maleic acid <=> Fumarate (R01087, EC 5.2.1.1). Catalysed by maleate isomerase: AYR47_21605.
  2-Hydroxyglutarate <=> 2-Hydroxyglutaryl-CoA. Acetyl-CoA + 2-Hydroxyglutarate <=> Acetate + 2-Hydroxyglutaryl-CoA (R04000, EC 2.8.3.12). Catalysed by glutaconate CoA-transferase, subunit A: AYR47_14060; glutaconate CoA-transferase, subunit B: AYR47_14065.
